AGORA2 Extibacter muris DSM 28560: Cholesterol metabolism
Organism: Extibacter muris DSM 28560
4 reactions and 4 genes.

1. Dimethylallyltranstransferase (DMATT), EC 2.5.1.1
   Dimethylallyl diphosphate + Isopentenyl diphosphate -> Geranyl diphosphate + Diphosphate  (cytosol)
   Genes: unknown genes and Extibacter_muris_DSM_28560__.RAST.CDS.1948

2. Geranyltranstransferase (GRTT), EC 2.5.1.10
   Geranyl diphosphate + Isopentenyl diphosphate -> Farnesyl diphosphate + Diphosphate  (cytosol)
   Genes: Extibacter_muris_DSM_28560__.RAST.CDS.1948 and unknown genes

3. Farnesyltranstransferase (FRTT), EC 2.5.1.29
   Farnesyl diphosphate + Isopentenyl diphosphate -> 2-trans,6-trans,10-trans-geranylgeranyl diphosphate(3-) + Diphosphate  (cytosol)
   Genes: Extibacter_muris_DSM_28560__.RAST.CDS.2740 or Extibacter_muris_DSM_28560__.RAST.CDS.2739

4. Farnesyltranstransferase (Trans, Trans, Cis-Geranylgeranyl Diphosphate-Generating) (FT), EC 2.5.1.-
   Farnesyl diphosphate + Isopentenyl diphosphate -> Diphosphate + trans,trans,cis-Geranylgeranyl diphosphate  (cytosol)
   Genes: Extibacter_muris_DSM_28560__.RAST.CDS.1708